Lipoprotein biosynthesis (N-acyl transfer) in Hymenobacter elongatus

Class: Protein modification. Proteins placed by automatic annotation (unreviewed entries).

Member: apolipoprotein N-acyltransferase (EC 2.3.1.269). Genes: lnt (E5J99_13570, A0A4Z0PKW8)
  N-terminal S-1,2-diacyl-sn-glyceryl-L-cysteinyl-[lipoprotein] + a glycerophospholipid = N-acyl-S-1,2-diacyl-sn-glyceryl-L-cysteinyl-[lipoprotein] + a 2-acyl-sn-glycero-3-phospholipid + H(+) [RHEA:48228]
